5-phospho-alpha-D-ribose 1-diphosphate biosynthesis in Klebsiella pneumoniae subsp. pneumoniae MGH 78578

Class: Metabolic intermediate biosynthesis. Proteins placed by automatic annotation (unreviewed entries).

Sub-pathway: 5-phospho-alpha-D-ribose 1-diphosphate from D-ribose 5-phosphate (route I)
Step 1 of 1: ribose-phosphate diphosphokinase (EC 2.7.6.1). Genes: prsA (KPN_02238, A6TAP3)
  D-ribose 5-phosphate + ATP = 5-phospho-alpha-D-ribose 1-diphosphate + AMP + H(+) [RHEA:15609]

Not placed at a step:
Member: phosphopentomutase (EC 5.4.2.7). Genes: deoB (KPN_04839, A6THZ8)
  alpha-D-ribose 1-phosphate = D-ribose 5-phosphate [RHEA:18793]
  2-deoxy-alpha-D-ribose 1-phosphate = 2-deoxy-D-ribose 5-phosphate [RHEA:27658]
